Pradc1
Organism: Mus musculus (translated from human by orthology)
Identifier: Q9D9N8
Protein name: Protease-associated domain-containing protein 1

Regulation collected from pathway and interaction resources:
- E2f4 (Transcription factor E2F4) regulates transcription of Pradc1 [HTRIdb; PMID 17531812]